Carnitine biosynthesis in Penicillium rubens Wisconsin 54-1255

Class: Amine and polyamine biosynthesis. Proteins placed by automatic annotation (unreviewed entries).

Member: trimethyllysine dioxygenase (EC 1.14.11.8). Genes: Pc13g02700 (B6H1D7)
  N(6),N(6),N(6)-trimethyl-L-lysine + 2-oxoglutarate + O2 = (3S)-3-hydroxy-N(6),N(6),N(6)-trimethyl-L-lysine + succinate + CO2 [RHEA:14181]
